phytochromobilin biosynthesis

Organism: Oryza sativa japonica
Source: OryzaCyc PMN 17 (computationally predicted pathway/genome database)

Reaction steps:
1. protoheme + 3 dioxygen + 6 Reduced-ferredoxins + 8 H+ => (Z,Z)-biliverdin-IX α + Fe2+ + carbon monoxide + 6 Oxidized-ferredoxins + 3 H2O (EC 1.14.15.20; RXN-17523)
   enzyme: heme oxygenase (biliverdin-producing, ferredoxin), encoded by Os06g0603000
2. (Z,Z)-biliverdin-IX α + 2 Reduced-ferredoxins + 2 H+ => (3Z)-phytochromobilin + 2 Oxidized-ferredoxins (EC 1.3.7.4; 1.3.7.4-RXN)
   enzyme: phytochromobilin:ferredoxin oxidoreductase, encoded by Os01g0949400
3. (3Z)-phytochromobilin => (3E)-phytochromobilin (EC 5.2.1; RXN-13968)
   no enzyme is linked to this step in the database

Genes (2): Os06g0603000, Os01g0949400

Identifier: PWY-7170
Pathway class: Phycobilin Biosynthesis
Linked pathways: protoheme -> heme b biosynthesis I (aerobic)
References: PMID 16663825, 8616213, 19860740, 7744741, 11283349

Summary:
Supporting evidence for this pathway in Oryza sativa Japonica Group: Enzyme(s) that catalyzes one or more of the key reactions in this pathway were predicted in Oryza sativa Japonica Group. Summary from MetaCyc: General Background Phytobilins are tetrapyrrole molecules that are synthesized by plants, algae and cyanobacteria. Major classes of phytobilins are: 1. Phycobilins, which are the chromophores of phycobiliproteins [PMID 16663825] and some algal phytochromes [PMID 8616213] 2. Phytochromobilins, which are the chromophores of higher plants phytochromes [PMID 1634523, 7744741]. Phycobiliproteins are light-harvesting accessory pigments of cyanobacteria, red algae and cryptophytes, and phytochromes are photoreceptors that respond to red and far-red light in photosynthetic organisms. Phytochromes are dimeric proteins with each monomer covalently attached with a bilin chromophore [PMID 16387836, 20534495]. The plant bilin chromophore, (3E)-phytochromobilin, is synthesized from heme in the chloroplast. The assembly of phytochrome occurs in the cytoplasm. About This Pathway The biosynthetic pathways for the production of the four cyanobacterial phycobilins, as well as the Arabidopsis thaliana pathway for phytochromobilin biosynthesis, have been elucidated. These five chromophores share a common precursor, (Z,Z)-biliverdin-IX α, which is the product of heme macrocycle cleavage by EC 1.14.14.18. Biliverdin-IX-α is subsequently reduced by one of several possible ferredoxin-dependent bilin reductases. The committed step in phytochromobilin biosynthesis is catalyzed by heme oxygenase (HO). Although HOs with other regiospecificities were known from bacteria and insects (see for example EC 1.14.99.48), the Arabidopsis thaliana HOs were shown to only produce (Z,Z)-biliverdin-IX α (BV) isomer from heme [PMID 19860740]. BV is subsequently reduced in plants to (3Z)- and (3E)-phytochromobilin [PMID 7744741]. It's not clear whether the isomerization of (3Z) to (3E)-phytochromobilin is enzyme catalyzed or spontaneous. Different BV reductases with unique double bond specificities found in different organisms divert BV to distinct end products, such as α-bilirubin in mammals, phycocyanobilin and phycoerythrobilin in cyanobacteria and red algae, and phytochromobilin in plants and green algae [PMID 11283349].
